LPS lipid A biosynthesis in Actinoallomurus bryophytorum

Class: Bacterial outer membrane biogenesis. Proteins placed by automatic annotation (unreviewed entries).

Member: UDP-N-acetylglucosamine diphosphorylase (EC 2.7.7.23); glucosamine-1-phosphate N-acetyltransferase (EC 2.3.1.157). Genes: glmU (FB559_1397, A0A543CFK1)
  N-acetyl-alpha-D-glucosamine 1-phosphate + UTP + H(+) = UDP-N-acetyl-alpha-D-glucosamine + diphosphate [RHEA:13509]
  alpha-D-glucosamine 1-phosphate + acetyl-CoA = N-acetyl-alpha-D-glucosamine 1-phosphate + CoA + H(+) [RHEA:13725]
